L-methionine biosynthesis via de novo pathway in Gordonibacter urolithinfaciens

Class: Amino-acid biosynthesis. Proteins placed by automatic annotation (unreviewed entries).

Sub-pathway: L-homoserine from L-aspartate
Step 1 of 3: aspartate kinase (EC 2.7.2.4). Genes: GO738_01075 (A0A1Y4G5Z9)
  L-aspartate + ATP = 4-phospho-L-aspartate + ADP [RHEA:23776]
Step 2 of 3: aspartate-semialdehyde dehydrogenase (EC 1.2.1.11). Genes: asd (GO738_01080, A0A6N8IDU4)
  L-aspartate 4-semialdehyde + phosphate + NADP(+) = 4-phospho-L-aspartate + NADPH + H(+) [RHEA:24284]
Step 3 of 3: homoserine dehydrogenase (EC 1.1.1.3). Genes: GO738_00195 (A0A6N8ID67)
  L-homoserine + NAD(+) = L-aspartate 4-semialdehyde + NADH + H(+) [RHEA:15757]
  L-homoserine + NADP(+) = L-aspartate 4-semialdehyde + NADPH + H(+) [RHEA:15761]

Sub-pathway: L-methionine from L-homocysteine (MetH route)
Step 1 of 1: methionine synthase (EC 2.1.1.13). Genes: GO738_08355 (A0A6N8IIY3)
  (6S)-5-methyl-5,6,7,8-tetrahydrofolate + L-homocysteine = (6S)-5,6,7,8-tetrahydrofolate + L-methionine [RHEA:11172]

Sub-pathway: O-acetyl-L-homoserine from L-homoserine
Step 1 of 1: homoserine O-acetyltransferase (EC 2.3.1.31). Genes: metA (GO738_00250, A0A6N8ID82)
  L-homoserine + acetyl-CoA = O-acetyl-L-homoserine + CoA [RHEA:13701]
